Organism: Beta vulgaris subsp. vulgaris
Source: MapMan bin assignment (MapMan store resource 534)

Genes assigned to this bin (2):
- bv2_047660_oetn
- bv6_136830_deem

MapMan bin: Protein modification > targeting peptide maturation > mitochondrion > MPP mitochondrial signal peptidase heterodimer > subunit beta
Identifier: 18.11.2.2.2
Parent bin: Protein modification > targeting peptide maturation > mitochondrion > MPP mitochondrial signal peptidase heterodimer
